# External stimuli response > light > red/far red light > PHY-A translocation regulator (FHY1/FHL)

Organism: Citrus clementina
Source: MapMan bin assignment (PLAZA 5.0)

Genes assigned to this bin (1):
- LOC18038447 (protein FAR-RED-ELONGATED HYPOCOTYL 1-LIKE)

Identifier: 26.1.1.2
Parent bin: External stimuli response > light > red/far red light
